One subsystem of AGORA2 Escherichia sp 3 2 53FAA, a genome-scale metabolic model of Escherichia sp 3 2 53FAA, version 2.01: 8 reactions and 12 genes.

reaction | equation | compartment | EC | gene rule | PMID
(S)-3-Hydroxybutanoyl-coa[c] 3-epimerase | (S)-3-hydroxybutanoyl-CoA(4-) <-> (R)-3-hydroxybutanoyl-CoA(4-) | cytosol | 5.1.2.3 | 469598.5.peg.2936 or 469598.5.peg.4824 | -
Acetyl-CoA:acetoacetyl-CoA transferase, reversible | Acetoacetyl-CoA + Acetate <-> Acetoacetate + Acetyl-CoA | cytosol | 2.8.3.8 | 469598.5.peg.1955 or (469598.5.peg.2812 and 469598.5.peg.2813) or 469598.5.peg.3480 | -
(R)-3-Hydroxybutanoate:NAD+ oxidoreductase | (R)-3-hydroxybutyrate + Nicotinamide adenine dinucleotide <-> Acetoacetate + proton + Nicotinamide adenine dinucleotide - reduced | cytosol | 1.1.1.30 | 469598.5.peg.1283 | -
Acetyl-CoA:butyrate-CoA transferase, reversible | Acetate + Butanoyl-CoA <-> Acetyl-CoA + Butyrate | cytosol | 2.8.3.8 | 469598.5.peg.1955 or (469598.5.peg.2812 and 469598.5.peg.2813) or 469598.5.peg.3480 | -
acyl-CoA dehydrogenase (butanoyl-CoA) | crotonoyl-CoA(4-) + proton + Nicotinamide adenine dinucleotide - reduced <-> Butanoyl-CoA + Nicotinamide adenine dinucleotide | cytosol | 1.3.8.1 | 469598.5.peg.3237 or 469598.5.peg.723 | -
malate decarboxylating oxidoreductase (decarboxylating) | D-Malate + Nicotinamide adenine dinucleotide -> Carbon dioxide + Nicotinamide adenine dinucleotide - reduced + Pyruvate | cytosol | 1.1.1.83 | 469598.5.peg.2066 | -
succinate-semialdehyde dehydrogenase (NAD), reversible | Water + Nicotinamide adenine dinucleotide + Succinic semialdehyde <-> 2 proton + Nicotinamide adenine dinucleotide - reduced + Succinate | cytosol | 1.2.1.16, 1.2.1.24 | 469598.5.peg.1814 | -
succinate-semialdehyde dehydrogenase (NADP), reversible | Water + Nicotinamide adenine dinucleotide phosphate + Succinic semialdehyde <-> 2 proton + Nicotinamide adenine dinucleotide phosphate - reduced + Succinate | cytosol | 1.2.1.16 | 469598.5.peg.1364 or 469598.5.peg.1814 | -

Genes: 469598.5.peg.2936, 469598.5.peg.4824, 469598.5.peg.1955, 469598.5.peg.2812, 469598.5.peg.2813, 469598.5.peg.3480, 469598.5.peg.3237, 469598.5.peg.723, 469598.5.peg.1283, 469598.5.peg.2066, 469598.5.peg.1814, 469598.5.peg.1364

Subsystem: Butanoate metabolism